phaeogem Chrysoparadoxa australica: flavin biosynthesis I (bacteria and plants)
Organism: Chrysoparadoxa australica
9 reactions and 30 genes.

1. 3,4-Dihydroxy-2-butanone 4-phosphate synthase (DIOHBUTANONEPSYN-RXN)
   D-ribulose 5-phosphate => H+ + formate + 1-deoxy-L-glycero-tetrulose 4-phosphate  (cytosol)
   Genes: (C_australica_Contig_628_1_1) or (C_australica_Contig_372_12_1) or (C_australica_Contig_18846_1_1 and C_australica_Contig_5522_1_1) or (C_australica_Contig_87_20_1) or (C_australica_Contig_5958_2_1 and C_australica_Contig_5522_2_1) or (C_australica_Contig_18846_1_1 and C_australica_Contig_892_3_1 and C_australica_Contig_5522_1_1) or (C_australica_Contig_11052_1_1) or (C_australica_Contig_18627_1_1 and C_australica_Contig_628_1_1) or (C_australica_Contig_175_10_6)

2. 6,7-Dimethyl-8-(1-D-ribityl)lumazine:6,7-dimethyl-8-(1-D-ribityl) (LUMAZINESYN-RXN)
   5-amino-6-(D-ribitylamino)uracil + 1-deoxy-L-glycero-tetrulose 4-phosphate => H+ + 6,7-dimethyl-8-(1-D-ribityl)lumazine + phosphate + 2 H2O  (cytosol)
   Genes: (C_australica_Contig_56_19_1 and C_australica_Contig_13248_1_1 and C_australica_Contig_11173_1_1) or (C_australica_Contig_13248_1_1 and C_australica_Contig_11173_1_1) or (C_australica_Contig_56_19_1)

3. 6,7-Dimethyl-8-(1-D-ribityl)lumazine:6,7-dimethyl-8-(1-D-ribityl) (RIBOFLAVIN-SYN-RXN)
   2 6,7-dimethyl-8-(1-D-ribityl)lumazine + H+ => 5-amino-6-(D-ribitylamino)uracil + riboflavin  (cytosol)
   Genes: (C_australica_Contig_1285_3_1) or (C_australica_Contig_56_19_1) or (C_australica_Contig_5958_2_1 and C_australica_Contig_5522_2_1) or (C_australica_Contig_13248_1_1 and C_australica_Contig_11173_1_1) or (C_australica_Contig_56_19_1 and C_australica_Contig_13248_1_1 and C_australica_Contig_11173_1_1) or (C_australica_Contig_5958_2_1 and C_australica_Contig_1285_3_1 and C_australica_Contig_5522_2_1)

4. ATP:riboflavin 5'-phosphotransferase (RIBOFLAVINKIN-RXN)
   ATP + riboflavin => FMN + ADP + H+  (cytosol)
   Genes: (C_australica_Contig_57_18_15) or (C_australica_Contig_1251_7_1) or (C_australica_Contig_20703_1_1)

5. ATP:FMN adenylyltransferase (FADSYN-RXN)
   FMN + ATP + H+ <=> FAD + diphosphate  (cytosol)
   Genes: (C_australica_Contig_194_12_4) or (C_australica_Contig_1251_7_1) or (C_australica_Contig_188_7_2) or (C_australica_Contig_20703_1_1) or (C_australica_Contig_20024_1_1 and C_australica_Contig_12633_1_1 and C_australica_Contig_1665_1_1 and C_australica_Contig_12761_1_1) or (C_australica_Contig_57_18_15)

6. GTP 7,8-8,9-dihydrolase (pyrophosphate-forming) (GTP-CYCLOHYDRO-II-RXN)
   4 H2O + GTP => 3 H+ + 2 phosphate + 2,5-diamino-6-(5-phospho-D-ribosylamino)pyrimidin-4(3H)-one + formate  (cytosol)
   Genes: (C_australica_Contig_87_20_1) or (C_australica_Contig_18846_1_1 and C_australica_Contig_892_3_1 and C_australica_Contig_5522_1_1) or (C_australica_Contig_11052_1_1) or (C_australica_Contig_18627_1_1 and C_australica_Contig_628_1_1) or (C_australica_Contig_372_12_1) or (C_australica_Contig_628_1_1) or (C_australica_Contig_756_1_2) or (C_australica_Contig_18846_1_1 and C_australica_Contig_5522_1_1) or (C_australica_Contig_5958_2_1 and C_australica_Contig_5522_2_1) or (C_australica_Contig_175_10_6) or (C_australica_Contig_1323_1_2) or (C_australica_Contig_143_18_1) or (C_australica_Contig_11052_1_1 and C_australica_Contig_756_1_2)

7. 2,5-Diamino-6-hydroxy-4-(5-phosphoribosylamino)-pyrimidine (RIBOFLAVINSYNDEAM-RXN)
   H+ + H2O + 2,5-diamino-6-(5-phospho-D-ribosylamino)pyrimidin-4(3H)-one => 5-amino-6-(5-phospho-D-ribosylamino)uracil + ammonium  (cytosol)
   Genes: (C_australica_Contig_372_12_1) or (C_australica_Contig_628_1_1) or (C_australica_Contig_199_18_3) or (C_australica_Contig_13682_1_1) or (C_australica_Contig_18627_1_1 and C_australica_Contig_628_1_1)

8. 5-amino-6-(5-phosphoribosylamino)uracil reductase (RIBOFLAVINSYNREDUC-RXN)
   5-amino-6-(5-phospho-D-ribosylamino)uracil + NADPH + H+ => 5-amino-6-(5-phospho-D-ribitylamino)uracil + NADP+  (cytosol)
   Genes: (C_australica_Contig_628_1_1) or (C_australica_Contig_372_12_1) or (C_australica_Contig_13682_1_1) or (C_australica_Contig_18627_1_1 and C_australica_Contig_628_1_1) or (C_australica_Contig_199_18_3)

9. pyrimidine phosphatase (RIBOPHOSPHAT-RXN)
   5-amino-6-(5-phospho-D-ribitylamino)uracil + H2O => 5-amino-6-(D-ribitylamino)uracil + phosphate  (cytosol)
   Genes: C_australica_Contig_1095_1_3